Transport, Inner Membrane in Phaeospirillum molischianum DSM 120
Subsystem of EMBL GEMs Phaeospirillum molischianum DSM 120, a genome-scale metabolic model of Phaeospirillum molischianum DSM 120. It holds 98 reactions and 48 genes.
The model file names no subsystems; reactions are grouped by the subsystem or pathway that their identifiers have in BiGG, VMH, KEGG or MetaCyc, so a group may be only a fragment of its pathway.

- 1,2-Diacyl-sn-glycerol (dioctadecanoyl, n-C18:0) [periplasm] => 1,2-Diacyl-sn-glycerol (dioctadecanoyl, n-C18:0) [cytosol]. 1,2 diacylglycerol transport via flipping (periplasm to cytoplasm, n-C18:0), no gene assigned.
- H+ [periplasm] + 3-Oxoadipate [periplasm] <=> H+ [cytosol] + 3-Oxoadipate [cytosol]. 3OXOADPt LPAREN pp RPAREN, encoded by WP_002730881.1.
- Acetate [periplasm] + H+ [periplasm] <=> Acetate [cytosol] + H+ [cytosol]. Acetate reversible transport via proton symport (periplasm), encoded by WP_002725369.1.
- Acetate [periplasm] + Sodium [periplasm] <=> Acetate [cytosol] + Sodium [cytosol]. Na+/Acetate symport (periplasm), encoded by WP_002727444.1.
- Adenine [periplasm] + H+ [periplasm] <=> Adenine [cytosol] + H+ [cytosol]. Adenine transport via proton symport (reversible) (periplasm), encoded by WP_002726370.1.
- ATP [cytosol] + H2O [cytosol] + D-Alanyl-D-alanine [periplasm] => ADP [cytosol] + D-Alanyl-D-alanine [cytosol] + H+ [cytosol] + Phosphate [cytosol]. D-alanyl-D-alanine (DalaDala) transport via ABC system (periplasm), no gene assigned.
- L-Arabinose [periplasm] + H+ [periplasm] <=> L-Arabinose [cytosol] + H+ [cytosol]. L-arabinose transport via proton symport (periplasm), encoded by WP_002729875.1.
- Arsenite [cytosol] + Sodium [periplasm] => Sodium [cytosol] + Arsenite [periplasm]. Arsenite transporter via sodium antiport (periplasm), encoded by WP_002730410.1.
- L-Aspartate [periplasm] + 2 H+ [periplasm] => L-Aspartate [cytosol] + 2 H+ [cytosol]. Aspartate transport via proton symport (2 H) (periplasm), encoded by WP_002725369.1.
- H+ [periplasm] + Benzoate [periplasm] => H+ [cytosol] + Benzoate [cytosol]. Benzoate transport in via proton symport (periplasm), encoded by WP_002725369.1.
- ATP [cytosol] + H2O [cytosol] + Cys-Gly [periplasm] => ADP [cytosol] + Cys-Gly [cytosol] + H+ [cytosol] + Phosphate [cytosol]. L-Cysteinylglycine (Cys-Gly) transport via ABC system (periplasm), no gene assigned.
- CO2 [periplasm] <=> CO2 [cytosol]. CO2 transporter via diffusion (periplasm), spontaneous (no gene).
- L-Carnitine [periplasm] + H+ [periplasm] <=> L-Carnitine [cytosol] + H+ [cytosol]. L-carnitine outward transport (H+ antiport), encoded by WP_002730881.1.
- ATP [cytosol] + H2O [cytosol] + Chromate [periplasm] => ADP [cytosol] + H+ [cytosol] + Phosphate [cytosol] + Chromate [cytosol]. Chromate transport via ABC system (periplasm), encoded by WP_002729351.1 and WP_002729352.1 and WP_002729353.1 and WP_002729354.1.
- L-Cysteine [cytosol] => L-Cysteine [periplasm]. L-cysteine export via facilitated transport, encoded by WP_002727282.1.
- D-Alanine [periplasm] + H+ [periplasm] => D-Alanine [cytosol] + H+ [cytosol]. D-alanine transport in via proton symport (periplasm), no gene assigned.
- Ethanol [periplasm] <=> Ethanol [cytosol]. Ethanol reversible transport via diffusion (periplasm), spontaneous (no gene).
- ATP [cytosol] + CoA [cytosol] + H+ [periplasm] + Isobutyrate [periplasm] => AMP [cytosol] + H+ [cytosol] + Diphosphate [cytosol] + Isobutyryl-CoA [cytosol]. Fatty-acid--CoA ligase (isobutanoate transport via vectoral Co-A coupling), no gene assigned.
- GTP [cytosol] + H2O [cytosol] + Fe2+ [periplasm] => Fe2+ [cytosol] + GDP [cytosol] + H+ [cytosol] + Phosphate [cytosol]. Iron (II) transport via ABC system (GTP) (periplasm), encoded by WP_002729643.1.
- GTP [cytosol] + H2O [cytosol] + Fe3+ [periplasm] => Fe3+ [cytosol] + GDP [cytosol] + H+ [cytosol] + Phosphate [cytosol]. Iron (III) transport via ABC system (GTP) (periplasm), encoded by WP_002729643.1.
- ATP [cytosol] + Enterochelin [cytosol] + H2O [cytosol] => ADP [cytosol] + H+ [cytosol] + Phosphate [cytosol] + Enterochelin [periplasm]. Enterochelin transport2 via ABC system periplasm, encoded by WP_002726890.1.
- Enterochelin [cytosol] + H+ [periplasm] => H+ [cytosol] + Enterochelin [periplasm]. Enterochelin transport (secretion), encoded by WP_002729858.1.
- Fumarate [periplasm] + 2 H+ [periplasm] => Fumarate [cytosol] + 2 H+ [cytosol]. Fumarate transport via proton symport (2 H) (periplasm), encoded by WP_002725369.1.
- ATP [cytosol] + H2O [cytosol] + Sn-Glycero-3-phosphoethanolamine [periplasm] => ADP [cytosol] + Sn-Glycero-3-phosphoethanolamine [cytosol] + H+ [cytosol] + Phosphate [cytosol]. Sn-glycerol-3-phosphoethanolamine transport via ABC system (periplasm), no gene assigned.
- ATP [cytosol] + H2O [cytosol] + Glycerophosphoglycerol [periplasm] => ADP [cytosol] + Glycerophosphoglycerol [cytosol] + H+ [cytosol] + Phosphate [cytosol]. Sn-glycerol-3-phosphoglycerol transport via ABC system (periplasm), no gene assigned.
- D-Galactose [periplasm] + H+ [periplasm] => D-Galactose [cytosol] + H+ [cytosol]. D-galactose transport in via proton symport (periplasm), encoded by WP_002729875.1.
- D-Galacturonate [periplasm] + H+ [periplasm] <=> D-Galacturonate [cytosol] + H+ [cytosol]. D-galacturonate transport via proton symport, reversible (periplasm), encoded by WP_002730984.1.
- D-Glucose [periplasm] + H+ [periplasm] => D-Glucose [cytosol] + H+ [cytosol]. D-glucose transport in via proton symport (periplasm), encoded by WP_002729875.1.
- D-Glucuronate [periplasm] + H+ [periplasm] <=> D-Glucuronate [cytosol] + H+ [cytosol]. D-glucuronate transport via proton symport, reversible (periplasm), encoded by WP_002730984.1.
- Phosphate [cytosol] + Glycerol 3-phosphate [periplasm] => Glycerol 3-phosphate [cytosol] + Phosphate [periplasm]. Glycerol-3-phosphate : phosphate antiporter (periplasm), no gene assigned.
- Glycolate [periplasm] + H+ [periplasm] <=> Glycolate [cytosol] + H+ [cytosol]. Glycolate transport via proton symport, reversible (periplasm), no gene assigned.
- Glycolate [periplasm] + Sodium [periplasm] => Glycolate [cytosol] + Sodium [cytosol]. Glycolate transport via sodium symport (periplasm), encoded by WP_002727444.1.
- Glycerol [cytosol] <=> Glycerol [periplasm]. Glycerol transport via channel (periplasm), spontaneous (no gene).
- ATP [cytosol] + Reduced glutathione [cytosol] + H2O [cytosol] => ADP [cytosol] + H+ [cytosol] + Phosphate [cytosol] + Reduced glutathione [periplasm]. Glutathione export via ABC system (cytoplasm to periplasm), no gene assigned.
- H2O [periplasm] <=> H2O [cytosol]. H2O transport via diffusion (periplasm), spontaneous (no gene).
- H2 [periplasm] <=> H2 [cytosol]. Hydrogen transport diffusion (periplasm), spontaneous (no gene).
- ATP [cytosol] + H2O [cytosol] + L-Isoleucine [periplasm] => ADP [cytosol] + H+ [cytosol] + L-Isoleucine [cytosol] + Phosphate [cytosol]. L-isoleucine transport via ABC system (periplasm), encoded by WP_002728123.1 and WP_002728126.1 and WP_002728128.1 and WP_002728130.1 and WP_002728132.1.
- ATP [cytosol] + H2O [cytosol] + KDO(2)-lipid IV(A) [cytosol] => ADP [cytosol] + H+ [cytosol] + Phosphate [cytosol] + KDO(2)-lipid IV(A) [periplasm]. KDO(2)-lipid IV A transport via ABC system (periplasm), encoded by WP_002729070.1 or WP_002729924.1.
- ATP [cytosol] + H2O [cytosol] + L-Leucine [periplasm] => ADP [cytosol] + H+ [cytosol] + L-Leucine [cytosol] + Phosphate [cytosol]. L-leucine transport via ABC system (periplasm), encoded by (WP_002727574.1 and WP_002727575.1 and WP_002727576.1 and WP_002727577.1) or (WP_002728123.1 and WP_002728126.1 and WP_002728128.1 and WP_002728130.1 and WP_002728132.1).
- L-Lysine [cytosol] + H+ [periplasm] => H+ [cytosol] + L-Lysine [periplasm]. L-lysine transport out via proton antiport (cytoplasm to periplasm), encoded by WP_002731192.1.
- 2 H+ [periplasm] + D-Malate [periplasm] => 2 H+ [cytosol] + D-Malate [cytosol]. D-Malate transport via proton symport (2 H) (periplasm), encoded by WP_002725369.1.
- 2 H+ [periplasm] + L-Malate [periplasm] => 2 H+ [cytosol] + L-Malate [cytosol]. Malate transport via proton symport (2 H) (periplasm), encoded by WP_002725369.1.
- Methanol [periplasm] <=> Methanol [cytosol]. Methanol reversible transport via diffusion (periplasm), spontaneous (no gene).
- Potassium [cytosol] + Ammonium [periplasm] => Ammonium [cytosol] + Potassium [periplasm]. Ammonium transport out via K+ antiport (periplasm), encoded by WP_002726264.1.
- H+ [periplasm] + Nitrate [periplasm] => H+ [cytosol] + Nitrate [cytosol]. Nitrate transport in via proton symport (periplasm), no gene assigned.
- 2 H+ [periplasm] + Oxaloacetate [periplasm] => 2 H+ [cytosol] + Oxaloacetate [cytosol]. Oxaloacetate transport via proton symport 2 H  periplasm, encoded by WP_002725369.1.
- 2 H+ [periplasm] + Orotate [periplasm] => 2 H+ [cytosol] + Orotate [cytosol]. Orotate transport via proton symport (2 H) (periplasm), encoded by WP_002725369.1.
- Formate [cytosol] + Oxalate [periplasm] <=> Oxalate [cytosol] + Formate [periplasm]. Oxalate:Formate antiporter (periplasm), no gene assigned.
- ATP [cytosol] + H2O [cytosol] + 1,2-didodecanoyl-sn-glycerol 3-phosphate [cytosol] => ADP [cytosol] + H+ [cytosol] + Phosphate [cytosol] + 1,2-didodecanoyl-sn-glycerol 3-phosphate [periplasm]. Phosphatidate transport via ABC system (n-C12:0, periplasm), encoded by WP_002729070.1 or WP_002729924.1.
- ATP [cytosol] + H2O [cytosol] + 1,2-ditetradecanoyl-sn-glycerol 3-phosphate [cytosol] => ADP [cytosol] + H+ [cytosol] + Phosphate [cytosol] + 1,2-ditetradecanoyl-sn-glycerol 3-phosphate [periplasm]. Phosphatidate transport via ABC system (n-C14:0, periplasm), encoded by WP_002729070.1 or WP_002729924.1.
- ATP [cytosol] + H2O [cytosol] + 1,2-ditetradec-7-enoyl-sn-glycerol 3-phosphate [cytosol] => ADP [cytosol] + H+ [cytosol] + Phosphate [cytosol] + 1,2-ditetradec-7-enoyl-sn-glycerol 3-phosphate [periplasm]. Phosphatidate transport via ABC system (n-C14:1, periplasm), encoded by WP_002729070.1 or WP_002729924.1.
- ATP [cytosol] + H2O [cytosol] + 1,2-dihexadecanoyl-sn-glycerol 3-phosphate [cytosol] => ADP [cytosol] + H+ [cytosol] + Phosphate [cytosol] + 1,2-dihexadecanoyl-sn-glycerol 3-phosphate [periplasm]. Phosphatidate transport via ABC system (n-C16:0, periplasm), encoded by WP_002729070.1 or WP_002729924.1.
- ATP [cytosol] + H2O [cytosol] + 1,2-dihexadec-9-enoyl-sn-glycerol 3-phosphate [cytosol] => ADP [cytosol] + H+ [cytosol] + Phosphate [cytosol] + 1,2-dihexadec-9-enoyl-sn-glycerol 3-phosphate [periplasm]. Phosphatidate transport via ABC system (n-C16:1, periplasm), encoded by WP_002729070.1 or WP_002729924.1.
- ATP [cytosol] + H2O [cytosol] + 1,2-dioctadecanoyl-sn-glycerol 3-phosphate [cytosol] => ADP [cytosol] + H+ [cytosol] + Phosphate [cytosol] + 1,2-dioctadecanoyl-sn-glycerol 3-phosphate [periplasm]. Phosphatidate transport via ABC system (n-C18:0, periplasm), encoded by WP_002729070.1 or WP_002729924.1.
- ATP [cytosol] + H2O [cytosol] + 1,2-dioctadec-11-enoyl-sn-glycerol 3-phosphate [cytosol] => ADP [cytosol] + H+ [cytosol] + Phosphate [cytosol] + 1,2-dioctadec-11-enoyl-sn-glycerol 3-phosphate [periplasm]. Phosphatidate transport via ABC system (n-C18:1, periplasm), encoded by WP_002729070.1 or WP_002729924.1.
- Sodium [periplasm] + Phenylacetic acid [periplasm] <=> Sodium [cytosol] + Phenylacetic acid [cytosol]. Phenylacetic acid transport via sodium symport MSF, encoded by WP_002727444.1.
- ATP [cytosol] + H2O [cytosol] + Phosphatidylethanolamine (didodecanoyl, n-C12:0) [cytosol] => ADP [cytosol] + H+ [cytosol] + Phosphate [cytosol] + Phosphatidylethanolamine (didodecanoyl, n-C12:0) [periplasm]. Phosphatidylethanolamine transport via ABC system (n-C12:0, periplasm), encoded by WP_002729070.1 or WP_002729924.1.
- ATP [cytosol] + H2O [cytosol] + Phosphatidylethanolamine (ditetradecanoyl, n-C14:0) [cytosol] => ADP [cytosol] + H+ [cytosol] + Phosphate [cytosol] + Phosphatidylethanolamine (ditetradecanoyl, n-C14:0) [periplasm]. Phosphatidylethanolamine transport via ABC system (n-C14:0, periplasm), encoded by WP_002729070.1 or WP_002729924.1.
- ATP [cytosol] + H2O [cytosol] + Phosphatidylethanolamine (ditetradec-7-enoyl, n-C14:1) [cytosol] => ADP [cytosol] + H+ [cytosol] + Phosphate [cytosol] + Phosphatidylethanolamine (ditetradec-7-enoyl, n-C14:1) [periplasm]. Phosphatidylethanolamine transport via ABC system (n-C14:1, periplasm), encoded by WP_002729070.1 or WP_002729924.1.
- ATP [cytosol] + H2O [cytosol] + Phosphatidylethanolamine (dihexadecanoyl, n-C16:0) [cytosol] => ADP [cytosol] + H+ [cytosol] + Phosphate [cytosol] + Phosphatidylethanolamine (dihexadecanoyl, n-C16:0) [periplasm]. Phosphatidylethanolamine transport via ABC system (n-C16:0, periplasm), encoded by WP_002729070.1 or WP_002729924.1.
- ATP [cytosol] + H2O [cytosol] + Phosphatidylethanolamine (dihexadec-9enoyl, n-C16:1) [cytosol] => ADP [cytosol] + H+ [cytosol] + Phosphate [cytosol] + Phosphatidylethanolamine (dihexadec-9enoyl, n-C16:1) [periplasm]. Phosphatidylethanolamine transport via ABC system (n-C16:1, periplasm), encoded by WP_002729070.1 or WP_002729924.1.
- ATP [cytosol] + H2O [cytosol] + Phosphatidylethanolamine (dioctadecanoyl, n-C18:0) [cytosol] => ADP [cytosol] + H+ [cytosol] + Phosphate [cytosol] + Phosphatidylethanolamine (dioctadecanoyl, n-C18:0) [periplasm]. Phosphatidylethanolamine transport via ABC system (n-C18:0, periplasm), encoded by WP_002729070.1 or WP_002729924.1.
- ATP [cytosol] + H2O [cytosol] + Phosphatidylethanolamine (dioctadec-11-enoyl, n-C18:1) [cytosol] => ADP [cytosol] + H+ [cytosol] + Phosphate [cytosol] + Phosphatidylethanolamine (dioctadec-11-enoyl, n-C18:1) [periplasm]. Phosphatidylethanolamine transport via ABC system (n-C18:1, periplasm), encoded by WP_002729070.1 or WP_002729924.1.
- ATP [cytosol] + H2O [cytosol] + Phosphatidylglycerol (didodecanoyl, n-C12:0) [cytosol] => ADP [cytosol] + H+ [cytosol] + Phosphate [cytosol] + Phosphatidylglycerol (didodecanoyl, n-C12:0) [periplasm]. Phosphatidylglycerol transport via ABC system (n-C12:0, periplasm), encoded by WP_002729070.1 or WP_002729924.1.
- ATP [cytosol] + H2O [cytosol] + Phosphatidylglycerol (ditetradecanoyl, n-C14:0) [cytosol] => ADP [cytosol] + H+ [cytosol] + Phosphate [cytosol] + Phosphatidylglycerol (ditetradecanoyl, n-C14:0) [periplasm]. Phosphatidylglycerol transport via ABC system (n-C14:0, periplasm), encoded by WP_002729070.1 or WP_002729924.1.
- ATP [cytosol] + H2O [cytosol] + Phosphatidylglycerol (ditetradec-7-enoyl, n-C14:1) [cytosol] => ADP [cytosol] + H+ [cytosol] + Phosphate [cytosol] + Phosphatidylglycerol (ditetradec-7-enoyl, n-C14:1) [periplasm]. Phosphatidylglycerol transport via ABC system (n-C14:1, periplasm), encoded by WP_002729070.1 or WP_002729924.1.
- ATP [cytosol] + H2O [cytosol] + Phosphatidylglycerol (dihexadecanoyl, n-C16:0) [cytosol] => ADP [cytosol] + H+ [cytosol] + Phosphate [cytosol] + Phosphatidylglycerol (dihexadecanoyl, n-C16:0) [periplasm]. Phosphatidylglycerol transport via ABC system (n-C16:0, periplasm), encoded by WP_002729070.1 or WP_002729924.1.
- ATP [cytosol] + H2O [cytosol] + Phosphatidylglycerol (dihexadec-9-enoyl, n-C16:1) [cytosol] => ADP [cytosol] + H+ [cytosol] + Phosphate [cytosol] + Phosphatidylglycerol (dihexadec-9-enoyl, n-C16:1) [periplasm]. Phosphatidylglycerol transport via ABC system (n-C16:1, periplasm), encoded by WP_002729070.1 or WP_002729924.1.
- ATP [cytosol] + H2O [cytosol] + Phosphatidylglycerol (dioctadecanoyl, n-C18:0) [cytosol] => ADP [cytosol] + H+ [cytosol] + Phosphate [cytosol] + Phosphatidylglycerol (dioctadecanoyl, n-C18:0) [periplasm]. Phosphatidylglycerol transport via ABC system (n-C18:0, periplasm), encoded by WP_002729070.1 or WP_002729924.1.
- ATP [cytosol] + H2O [cytosol] + Phosphatidylglycerol (dioctadec-11-enoyl, n-C18:1) [cytosol] => ADP [cytosol] + H+ [cytosol] + Phosphate [cytosol] + Phosphatidylglycerol (dioctadec-11-enoyl, n-C18:1) [periplasm]. Phosphatidylglycerol transport via ABC system (n-C18:1, periplasm), encoded by WP_002729070.1 or WP_002729924.1.
- ATP [cytosol] + H2O [cytosol] + Phosphatidylglycerophosphate (didodecanoyl, n-C12:0) [cytosol] => ADP [cytosol] + H+ [cytosol] + Phosphate [cytosol] + Phosphatidylglycerophosphate (didodecanoyl, n-C12:0) [periplasm]. Phosphatidylglycerophosphate transport via ABC system (n-C12:0, periplasm), encoded by WP_002729070.1 or WP_002729924.1.
- ATP [cytosol] + H2O [cytosol] + Phosphatidylglycerophosphate (ditetradecanoyl, n-C14:0) [cytosol] => ADP [cytosol] + H+ [cytosol] + Phosphate [cytosol] + Phosphatidylglycerophosphate (ditetradecanoyl, n-C14:0) [periplasm]. Phosphatidylglycerophosphate transport via ABC system (n-C14:0, periplasm), encoded by WP_002729070.1 or WP_002729924.1.
- ATP [cytosol] + H2O [cytosol] + Phosphatidylglycerophosphate (ditetradec-7-enoyl, n-C14:1) [cytosol] => ADP [cytosol] + H+ [cytosol] + Phosphate [cytosol] + Phosphatidylglycerophosphate (ditetradec-7-enoyl, n-C14:1) [periplasm]. Phosphatidylglycerophosphate transport via ABC system (n-C14:1, periplasm), encoded by WP_002729070.1 or WP_002729924.1.
- ATP [cytosol] + H2O [cytosol] + Phosphatidylglycerophosphate (dihexadecanoyl, n-C16:0) [cytosol] => ADP [cytosol] + H+ [cytosol] + Phosphate [cytosol] + Phosphatidylglycerophosphate (dihexadecanoyl, n-C16:0) [periplasm]. Phosphatidylglycerophosphate transport via ABC system (n-C16:0, periplasm), encoded by WP_002729070.1 or WP_002729924.1.
- ATP [cytosol] + H2O [cytosol] + Phosphatidylglycerophosphate (dihexadec-9-enoyl, n-C16:1) [cytosol] => ADP [cytosol] + H+ [cytosol] + Phosphate [cytosol] + Phosphatidylglycerophosphate (dihexadec-9-enoyl, n-C16:1) [periplasm]. Phosphatidylglycerophosphate transport via ABC system (n-C16:1, periplasm), encoded by WP_002729070.1 or WP_002729924.1.
- ATP [cytosol] + H2O [cytosol] + Phosphatidylglycerophosphate (dioctadecanoyl, n-C18:0) [cytosol] => ADP [cytosol] + H+ [cytosol] + Phosphate [cytosol] + Phosphatidylglycerophosphate (dioctadecanoyl, n-C18:0) [periplasm]. Phosphatidylglycerophosphate transport via ABC system (n-C18:0, periplasm), encoded by WP_002729070.1 or WP_002729924.1.
- ATP [cytosol] + H2O [cytosol] + Phosphatidylglycerophosphate (dioctadec-11-enoyl, n-C18:1) [cytosol] => ADP [cytosol] + H+ [cytosol] + Phosphate [cytosol] + Phosphatidylglycerophosphate (dioctadec-11-enoyl, n-C18:1) [periplasm]. Phosphatidylglycerophosphate transport via ABC system (n-C18:1, periplasm), encoded by WP_002729070.1 or WP_002729924.1.
- ATP [cytosol] + H2O [cytosol] + Protoheme [cytosol] => ADP [cytosol] + H+ [cytosol] + Phosphate [cytosol] + Protoheme [periplasm]. Protoheme transport via ABC system (periplasm) (EC 3.6.3.41), encoded by (WP_002727391.1 and WP_002727392.1 and WP_002729309.1) or (WP_002728730.1 and WP_002728732.1 and WP_002730216.1).
- H2O [cytosol] + Diphosphate [cytosol] => 2 Phosphate [cytosol] + H+ [periplasm]. Inorganic diphosphatase (one proton translocation) (periplasm) (EC 3.6.1.1), encoded by WP_002729767.1.
- H+ [periplasm] + Propionate (n-C3:0) [periplasm] => H+ [cytosol] + Propionate (n-C3:0) [cytosol]. H+/Propionate symporter (periplasm), no gene assigned.
- H+ [periplasm] + Phenylpropanoate [periplasm] <=> H+ [cytosol] + Phenylpropanoate [cytosol]. 3-phenylpropionate transport via proton symport, reversible (periplasm), encoded by WP_002726658.1.
- H+ [periplasm] + L-Proline [periplasm] <=> H+ [cytosol] + L-Proline [cytosol]. L-proline reversible transport via proton symport (periplasm), encoded by WP_002730881.1.
- ATP [cytosol] + H2O [cytosol] + Putrescine [periplasm] => ADP [cytosol] + H+ [cytosol] + Phosphate [cytosol] + Putrescine [cytosol]. Putrescine transport via ABC system (periplasm) (EC 3.6.3.31), encoded by WP_002726470.1 or (WP_002726500.1 and WP_002727648.1 and WP_002727649.1 and WP_002727650.1) or (WP_002727648.1 and WP_002727649.1 and WP_002727650.1 and WP_002727651.1).
- Ornithine [cytosol] + Putrescine [periplasm] <=> Putrescine [cytosol] + Ornithine [periplasm]. Putrescine/ornithine antiporter (periplasm), no gene assigned.
- ATP [cytosol] + H2O [cytosol] + Salmochelin-S4 [cytosol] => ADP [cytosol] + H+ [cytosol] + Phosphate [cytosol] + Salmochelin-S4 [periplasm]. Salmochelin S4 transport via ABC system periplasm, encoded by WP_002726890.1.
- ATP [cytosol] + H2O [cytosol] + Sulfite [periplasm] => ADP [cytosol] + H+ [cytosol] + Phosphate [cytosol] + Sulfite [cytosol]. Sulfite transport via ABC system (periplasm), encoded by WP_002729351.1 and WP_002729352.1 and WP_002729353.1 and WP_002729354.1.
- Spermidine [cytosol] + H+ [periplasm] => H+ [cytosol] + Spermidine [periplasm]. Spermidine transport out via proton antiport (periplasm), encoded by WP_002725359.1 and WP_002726826.1.
- 2 H+ [periplasm] + Succinate [periplasm] => 2 H+ [cytosol] + Succinate [cytosol]. Succinate transport via proton symport (2 H) (periplasm), encoded by WP_002725369.1.
- D-tartrate [periplasm] <=> D-tartrate [cytosol]. D Tartrate facilitated transport periplasm, no gene assigned.
- ATP [cytosol] + H2O [cytosol] + Taurine [periplasm] => ADP [cytosol] + H+ [cytosol] + Phosphate [cytosol] + Taurine [cytosol]. Taurine transport via ABC system (periplasm) (EC 3.6.3.36), no gene assigned.
- H+ [periplasm] + 4-Hydroxybenzoate [periplasm] <=> 4-Hydroxybenzoate [cytosol] + H+ [cytosol]. UHBZ1t LPAREN pp RPAREN, no gene assigned.
- ATP [cytosol] + H2O [cytosol] + L-Valine [periplasm] => ADP [cytosol] + H+ [cytosol] + Phosphate [cytosol] + L-Valine [cytosol]. L-valine transport via ABC system (periplasm), encoded by WP_002728123.1 and WP_002728126.1 and WP_002728128.1 and WP_002728130.1 and WP_002728132.1.
- H+ [periplasm] + Arsenate [periplasm] <=> Arsenate [cytosol] + H+ [cytosol]. Arsenate reversible transport via symport (periplasm), encoded by WP_002729052.1.
- Arsenate [cytosol] + Sodium [periplasm] => Sodium [cytosol] + Arsenate [periplasm]. Arsenate transporter via sodium antiport (periplasm), encoded by WP_002730410.1.
- D-Carnitine [periplasm] + H+ [periplasm] <=> D-Carnitine [cytosol] + H+ [cytosol]. D-carnitine outward transport (H+ antiport), encoded by WP_002730881.1.
- D-Carnitine [cytosol] + L-Carnitine [periplasm] => L-Carnitine [cytosol] + D-Carnitine [periplasm]. L-carnitine/D-carnitine antiporter (periplasm), no gene assigned.
- H+ [cytosol] + Indole [cytosol] => H+ [periplasm] + Indole [periplasm]. Indole transport via proton symport, irreversible (periplasm), encoded by WP_002725602.1 or (WP_002725601.1 and WP_002725602.1) or (WP_002725601.1 and WP_002725602.1 and WP_002726812.1).
- H+ [periplasm] + Indole [periplasm] <=> H+ [cytosol] + Indole [cytosol]. Indole transport via proton symport, reversible (periplasm), no gene assigned.

Genes: WP_002730881.1, WP_002725369.1, WP_002727444.1, WP_002726370.1, WP_002729875.1, WP_002730410.1, WP_002729052.1, WP_002729351.1, WP_002729352.1, WP_002729353.1, WP_002729354.1, WP_002727282.1, WP_002729643.1, WP_002726890.1, WP_002729858.1, WP_002730984.1, WP_002728123.1, WP_002728126.1, WP_002728128.1, WP_002728130.1, WP_002728132.1, WP_002725602.1, WP_002725601.1, WP_002726812.1, WP_002729070.1, WP_002729924.1, WP_002727574.1, WP_002727575.1, WP_002727576.1, WP_002727577.1, WP_002731192.1, WP_002726264.1, WP_002727391.1, WP_002727392.1, WP_002729309.1, WP_002728730.1, WP_002728732.1, WP_002730216.1, WP_002729767.1, WP_002726658.1, WP_002726470.1, WP_002726500.1, WP_002727648.1, WP_002727649.1, WP_002727650.1, WP_002727651.1, WP_002725359.1, WP_002726826.1